Coenzyme A biosynthesis in Streptococcus hillyeri

Class: Cofactor biosynthesis. Proteins placed by automatic annotation (unreviewed entries).

Sub-pathway: CoA from (R)-pantothenate
Step 1 of 5: pantothenate kinase (EC 2.7.1.33). Genes: coaA (EAF07_02230, A0A3L9DX25)
  (R)-pantothenate + ATP = (R)-4'-phosphopantothenate + ADP + H(+) [RHEA:16373]
Step 4 of 5: pantetheine-phosphate adenylyltransferase (EC 2.7.7.3). Genes: coaD (EAF07_03760, A0A3L9DRW6)
  (R)-4'-phosphopantetheine + ATP + H(+) = 3'-dephospho-CoA + diphosphate [RHEA:19801]
Step 5 of 5: dephospho-CoA kinase (EC 2.7.1.24). Genes: coaE (EAF07_00440, A0A3L9DZ03)
  3'-dephospho-CoA + ATP = ADP + CoA + H(+) [RHEA:18245]
